Alpha-ribazole biosynthesis in Desulfobaculum bizertense DSM 18034

Class: Nucleoside biosynthesis. Proteins placed by automatic annotation (unreviewed entries).

Sub-pathway: alpha-ribazole from 5,6-dimethylbenzimidazole
Step 1 of 2: nicotinate-nucleotide--dimethylbenzimidazole phosphoribosyltransferase (EC 2.4.2.21). Genes: cobT (SAMN02745702_02307, A0A1T4WIR8)
  5,6-dimethylbenzimidazole + nicotinate beta-D-ribonucleotide = alpha-ribazole 5'-phosphate + nicotinate + H(+) [RHEA:11196]
